One subsystem of EMBL GEMs Salegentibacter holothuriorum DSM 23405, a genome-scale metabolic model of Salegentibacter holothuriorum DSM 23405: 6 reactions and 8 genes.
The model file names no subsystems; reactions are grouped by the subsystem or pathway that their identifiers have in BiGG, VMH, KEGG or MetaCyc, so a group may be only a fragment of its pathway.

- L-Glutamine + H2O -> L-Glutamate + Ammonium in the periplasm. Glutaminase (EC 6.3.5.5), encoded by WP_079720622.1.
- ATP + L-Glutamate + Ammonium -> ADP + L-Glutamine + H+ + Phosphate in the cytosol. Glutamine synthetase (EC 6.3.1.2), encoded by WP_079721166.1.
- L-Glutamine + H2O -> L-Glutamate + Ammonium in the cytosol. Glutaminase (EC 6.3.5.5), encoded by WP_079721225.1.
- L-Glutamate + H2O + NAD+ -> 2-Oxoglutarate + H+ + NADH + Ammonium in the cytosol. Glutamate dehydrogenase  NAD (EC 1.4.1.4), encoded by WP_079720490.1 or WP_079720827.1 or WP_079721049.1.
- L-Glutamate + H2O + NADP+ <-> 2-Oxoglutarate + H+ + NADPH + Ammonium in the cytosol. Glutamate dehydrogenase (NADP) (EC 1.4.1.4), encoded by WP_079720490.1 or WP_079720827.1.
- 2-Oxoglutarate + L-Glutamine + H+ + NADPH -> 2 L-Glutamate + NADP+ in the cytosol. Glutamate synthase (NADPH) (EC 1.4.1.13), encoded by WP_079720823.1 and WP_079720824.1.

Subsystem: Glutamate metabolism